Drug metabolism in Haemonchus contortus (part 2 of 3)
Subsystem of Haecon_GEMv0.0 (haecon-GEM), a genome-scale metabolic model of Haemonchus contortus. It holds 465 reactions and 16 genes.

reaction | equation | compartment | EC | gene rule | PMID
MAR12309: efflux of 12-hydroxy tacrolimus into intestinal lumen by ABC transporter | ATP [cytosol] + H2O [cytosol] + 12-HT or M-VI, 12-hydroxy tacrolimus [cytosol] → ADP [cytosol] + H+ [cytosol] + Pi [cytosol] + 12-HT or M-VI, 12-hydroxy tacrolimus [extracellular] | several | - | - | 12190331
MAR12310: exit of 12-hydroxy tacrolimus into portal blood | 12-HT or M-VI, 12-hydroxy tacrolimus [cytosol] ⇌ 12-HT or M-VI, 12-hydroxy tacrolimus [extracellular] | several | - | - | 12676880, 8732283
MAR12878: 14HMDZitr | 1,4-Dihydroxy-midazolam [endoplasmic reticulum] ⇌ 1,4-Dihydroxy-midazolam [cytosol] | several | - | - | -
MAR12320: efflux of 1,4-Dihydroxy-midazolam into hepatic vein | 1,4-Dihydroxy-midazolam [cytosol] ⇌ 1,4-Dihydroxy-midazolam [extracellular] | several | - | - | 18256203, 7199324
MAR12881: 1HIBUP_Sitr | 1-hydroxy S-ibuprofen [endoplasmic reticulum] ⇌ 1-hydroxy S-ibuprofen [cytosol] | several | - | - | -
MAR12334: release of 1-hydroxy-ibuprofen into hepatic vein | 1-hydroxy S-ibuprofen [cytosol] ⇌ 1-hydroxy S-ibuprofen [extracellular] | several | - | - | 9515184
MAR12882: 1HIBUPGLUitr | 1-hydroxy S-ibuprofen-glucuronide [endoplasmic reticulum] ⇌ 1-hydroxy S-ibuprofen-glucuronide [cytosol] | several | - | - | -
MAR12332: release of 1-hydroxy S-ibuprofen-glucuronide into hepatic vein | 1-hydroxy S-ibuprofen-glucuronide [cytosol] ⇌ 1-hydroxy S-ibuprofen-glucuronide [extracellular] | several | - | - | 9515184
MAR12884: 2HATVACIDGLUCitr | 2-hydroxy-atorvastatin-acyl-glucuronide [endoplasmic reticulum] ⇌ 2-hydroxy-atorvastatin-acyl-glucuronide [cytosol] | several | - | - | -
MAR12341: efflux of 2-hydroxy-atorvastatin-acyl-glucuronide into bile | ATP [cytosol] + H2O [cytosol] + 2-hydroxy-atorvastatin-acyl-glucuronide [cytosol] → ADP [cytosol] + H+ [cytosol] + Pi [cytosol] + 2-hydroxy-atorvastatin-acyl-glucuronide [extracellular] | several | - | V3C99_006669 or V3C99_017265 | 17470524, 16258024
MAR12885: 2HATVLACGLUCitr | 2-hydroxy-atorvastatin-lactone-glucuronide [endoplasmic reticulum] ⇌ 2-hydroxy-atorvastatin-lactone-glucuronide [cytosol] | several | - | - | -
MAR12348: efflux of 2-hydroxy-atorvastatin-lactone-glucuronide into bile | ATP [cytosol] + H2O [cytosol] + 2-hydroxy-atorvastatin-lactone-glucuronide [cytosol] → ADP [cytosol] + H+ [cytosol] + Pi [cytosol] + 2-hydroxy-atorvastatin-lactone-glucuronide [extracellular] | several | - | V3C99_006669 or V3C99_017265 | 17470524, 16258024
MAR12886: 2HIBUP_Ritr | 2-hydroxy-R-ibuprofen [endoplasmic reticulum] ⇌ 2-hydroxy-R-ibuprofen [cytosol] | several | - | - | -
MAR12354: release of R-2-hydroxy-ibuprofen into hepatic vein | 2-hydroxy-R-ibuprofen [cytosol] ⇌ 2-hydroxy-R-ibuprofen [extracellular] | several | - | - | 9515184
MAR12887: 2HIBUP_Sitr | 2-hydroxy-S-ibuprofen [endoplasmic reticulum] ⇌ 2-hydroxy-S-ibuprofen [cytosol] | several | - | - | -
MAR12356: release of S-2-hydroxy-ibuprofen into hepatic vein | 2-hydroxy-S-ibuprofen [cytosol] ⇌ 2-hydroxy-S-ibuprofen [extracellular] | several | - | - | 9515184
MAR12888: 2HIBUPGLUC_Sitr | 2-hydroxy S-ibuprofen-glucuronide [endoplasmic reticulum] ⇌ 2-hydroxy S-ibuprofen-glucuronide [cytosol] | several | - | - | -
MAR12353: release of 2-hydroxy S-ibuprofen-glucuronide into hepatic vein | 2-hydroxy S-ibuprofen-glucuronide [cytosol] ⇌ 2-hydroxy S-ibuprofen-glucuronide [extracellular] | several | - | - | 9515184
MAR12889: 35DHPVSitr | 3'-alpha,5'beta-dihydroxy-pravastatin / 3'-alpha5'beta6'beta-trihydroxy pravastatin [endoplasmic reticulum] ⇌ 3'-alpha,5'beta-dihydroxy-pravastatin / 3'-alpha5'beta6'beta-trihydroxy pravastatin [cytosol] | several | - | - | -
MAR12361: 3-alpha-5-beta-dihydroxy pravastatin exit into portal blood | 3'-alpha,5'beta-dihydroxy-pravastatin / 3'-alpha5'beta6'beta-trihydroxy pravastatin [cytosol] ⇌ 3'-alpha,5'beta-dihydroxy-pravastatin / 3'-alpha5'beta6'beta-trihydroxy pravastatin [extracellular] | several | - | - | 11192473
MAR12890: 35DSMVitr | 3',5'-dihydrodiol-simvastatin-lactone form [endoplasmic reticulum] ⇌ 3',5'-dihydrodiol-simvastatin-lactone form [cytosol] | several | - | - | -
MAR12364: efflux of 3,5-dihydrodiol-simvastatin-lactone form into bile | ATP [cytosol] + H2O [cytosol] + 3',5'-dihydrodiol-simvastatin-lactone form [cytosol] → ADP [cytosol] + H+ [cytosol] + Pi [cytosol] + 3',5'-dihydrodiol-simvastatin-lactone form [extracellular] | several | - | - | 19482594, 16321621, 15497697
MAR12891: 3HIBUP_Ritr | 3-hydroxy R-ibuprofen [endoplasmic reticulum] ⇌ 3-hydroxy R-ibuprofen [cytosol] | several | - | - | -
MAR12366: release of R-3-hydroxy-ibuprofen into hepatic vein | 3-hydroxy R-ibuprofen [cytosol] ⇌ 3-hydroxy R-ibuprofen [extracellular] | several | - | - | 9515184
MAR12892: 3HIBUPGLUC_Sitr | 3-hydroxy S-ibuprofen-glucuronide [endoplasmic reticulum] ⇌ 3-hydroxy S-ibuprofen-glucuronide [cytosol] | several | - | - | -
MAR12365: release of 3-hydroxy S-ibuprofen-glucuronide into hepatic vein | 3-hydroxy S-ibuprofen-glucuronide [cytosol] ⇌ 3-hydroxy S-ibuprofen-glucuronide [extracellular] | several | - | - | 9515184
MAR12893: 3HLVSTitr | 3''-hydroxy-lovastatin lactone form [endoplasmic reticulum] ⇌ 3''-hydroxy-lovastatin lactone form [cytosol] | several | - | - | -
MAR12369: conversion of 3-hydroxy-lovastatin lactone to acid form | H2O + 3''-hydroxy-lovastatin lactone form → H+ + 3''-hydroxy-lovastatin acid form | cytosol | 3.1.1.2 | V3C99_006365 | 1929403
MAR12370: release of 3-hydroxy-lovastatin acid form into bile | ATP [cytosol] + H2O [cytosol] + 3''-hydroxy-lovastatin acid form [cytosol] → ADP [cytosol] + H+ [cytosol] + Pi [cytosol] + 3''-hydroxy-lovastatin acid form [extracellular] | several | - | - | 1929403
MAR12894: 3HPVSitr | 3'-S-hydroxy-pravastatin [endoplasmic reticulum] ⇌ 3'-S-hydroxy-pravastatin [cytosol] | several | - | - | -
MAR12376: efflux of 3-S-hydroxy-pravastatin into bile | ATP [cytosol] + H2O [cytosol] + 3'-S-hydroxy-pravastatin [cytosol] → ADP [cytosol] + H+ [cytosol] + Pi [cytosol] + 3'-S-hydroxy-pravastatin [extracellular] | several | - | V3C99_017265 | 16714062, 17177112
MAR12377: 3-hydroxy pravastatin exit into portal blood | 3'-S-hydroxy-pravastatin [cytosol] ⇌ 3'-S-hydroxy-pravastatin [extracellular] | several | - | - | 11192473
MAR12991: 3HPVSCOAhc | ATP + CoA + 3'-S-hydroxy-pravastatin → AMP + PPi + 3'-S-hydroxy-pravastatin-CoA | cytosol | - | - | -
MAR12895: 3HPVSCOAitm | 3'-S-hydroxy-pravastatin-CoA [mitochondria] ⇌ 3'-S-hydroxy-pravastatin-CoA [cytosol] | several | - | - | -
MAR12896: 3HPVSCOAitx | 3'-S-hydroxy-pravastatin-CoA [cytosol] ⇌ 3'-S-hydroxy-pravastatin-CoA [peroxisome] | several | - | - | -
MAR12372: beta oxidation of 3-S-hydroxy-pravastatin-CoA to tetranor-CoA in hepatocytes, peroxisomes | 2 CoA + FAD + 2 H2O + 2 NAD+ + O2 + 3'-S-hydroxy-pravastatin-CoA → 2 acetyl-CoA + 2 FADH2 + 2 H+ + 2 H2O2 + 2 NADH + 3'-S-hydroxy-pravastatin-tetranor-CoA | peroxisome | 1.3.3.6, 4.2.1.17, 1.1.1.35, 2.3.1.16 | V3C99_000507 or V3C99_009513 or V3C99_011642 | 1680649
MAR12899: 3HSMVitr | 3'-hydroxy-simvastatin-lactone form [endoplasmic reticulum] ⇌ 3'-hydroxy-simvastatin-lactone form [cytosol] | several | - | - | -
MAR12379: conversion of 3-hydroxy simvastatin lactone to acid form | H2O + 3'-hydroxy-simvastatin-lactone form → H+ + 3'-hydroxy-simvastatin-acid form | cytosol | 3.1.1.2 | V3C99_006365 | 1976071, 9321523
MAR12380: efflux of 3-hydroxy-simvastatin-acid form into bile | ATP [cytosol] + H2O [cytosol] + 3'-hydroxy-simvastatin-acid form [cytosol] → ADP [cytosol] + H+ [cytosol] + Pi [cytosol] + 3'-hydroxy-simvastatin-acid form [extracellular] | several | - | - | 19482594, 16321621, 15497697
MAR12900: 3ISPVSitr | 3-alpha-iso-pravastatin [endoplasmic reticulum] ⇌ 3-alpha-iso-pravastatin [cytosol] | several | - | - | -
MAR12383: efflux of 3-alpha-iso-pravastatin into bile | ATP [cytosol] + H2O [cytosol] + 3-alpha-iso-pravastatin [cytosol] → ADP [cytosol] + H+ [cytosol] + Pi [cytosol] + 3-alpha-iso-pravastatin [extracellular] | several | - | V3C99_017265 | 16714062, 17177112
MAR12384: 3-alpha-iso-pravastatin exit into portal blood | 3-alpha-iso-pravastatin [cytosol] ⇌ 3-alpha-iso-pravastatin [extracellular] | several | - | - | 11192473
MAR12902: 3OHACMPitr | 3-hydroxy-acetaminophen [cytosol] ⇌ 3-hydroxy-acetaminophen [endoplasmic reticulum] | several | - | - | -
MAR12904: 4HATVACIDitr | 4-hydroxy-atorvastatin-acid / para-hydroxy-atorvastatin acid [endoplasmic reticulum] ⇌ 4-hydroxy-atorvastatin-acid / para-hydroxy-atorvastatin acid [cytosol] | several | - | - | -
MAR12394: efflux of 4-hydroxy-atorvastatin-acid into bile | ATP [cytosol] + H2O [cytosol] + 4-hydroxy-atorvastatin-acid / para-hydroxy-atorvastatin acid [cytosol] → ADP [cytosol] + H+ [cytosol] + Pi [cytosol] + 4-hydroxy-atorvastatin-acid / para-hydroxy-atorvastatin acid [extracellular] | several | - | V3C99_006669 or V3C99_017265 | 17470524, 16258024
MAR12395: efflux of 4-hydroxy-atorvastatin-acid into portal blood | 4-hydroxy-atorvastatin-acid / para-hydroxy-atorvastatin acid [cytosol] ⇌ 4-hydroxy-atorvastatin-acid / para-hydroxy-atorvastatin acid [extracellular] | several | - | - | 14531725, 9804052, 12036392, 18720283
MAR12398: conversion of 4-hydroxy-atorvastatin-lactone to its acid form in hepatocytes | ATP + 4-hydroxy-atorvastatin-acid / para-hydroxy-atorvastatin acid → AMP + PPi + 4-hydroxy-atorvastatin-lactone / para-hydroxy-atorvastatin lactone | cytosol | - | - | 11038166, 14531725, 11950779
MAR12393: conversion of 4-hydroxy-atorvastatin-lactone to its acid form in hepatocytes | H2O + 4-hydroxy-atorvastatin-lactone / para-hydroxy-atorvastatin lactone → H+ + 4-hydroxy-atorvastatin-acid / para-hydroxy-atorvastatin acid | cytosol | 3.1.1.2 | V3C99_006365 | 11038166, 14531725, 11950779
MAR12399: efflux of 4-hydroxy-atorvastatin-lactone into bile | ATP [cytosol] + H2O [cytosol] + 4-hydroxy-atorvastatin-lactone / para-hydroxy-atorvastatin lactone [cytosol] → ADP [cytosol] + H+ [cytosol] + Pi [cytosol] + 4-hydroxy-atorvastatin-lactone / para-hydroxy-atorvastatin lactone [extracellular] | several | - | V3C99_006669 or V3C99_017265 | 17470524, 16258024
MAR12400: efflux of 4-hydroxy-atorvastatin-lactone into portal blood | 4-hydroxy-atorvastatin-lactone / para-hydroxy-atorvastatin lactone [cytosol] ⇌ 4-hydroxy-atorvastatin-lactone / para-hydroxy-atorvastatin lactone [extracellular] | several | - | - | 14531725, 9804052, 12036392, 18720283
MAR12905: 4HATVLACitr | 4-hydroxy-atorvastatin-lactone / para-hydroxy-atorvastatin lactone [endoplasmic reticulum] ⇌ 4-hydroxy-atorvastatin-lactone / para-hydroxy-atorvastatin lactone [cytosol] | several | - | - | -
MAR12906: 4HMDGLUCitr | 4-OH-midazolam-glucuronide [endoplasmic reticulum] ⇌ 4-OH-midazolam-glucuronide [cytosol] | several | - | - | -
MAR12402: efflux of 4-OH-midazolam-glucuronide into hepatic vein | 4-OH-midazolam-glucuronide [cytosol] ⇌ 4-OH-midazolam-glucuronide [extracellular] | several | - | - | 18256203, 7199324
MAR12907: 4OHMDZitr | 4-OH-midazolam [endoplasmic reticulum] ⇌ 4-OH-midazolam [cytosol] | several | - | - | -
MAR12405: efflux of 4-OH-midazolam into hepatic vein | 4-OH-midazolam [cytosol] ⇌ 4-OH-midazolam [extracellular] | several | - | - | 18256203, 7199324
MAR12908: 56DHPVSitr | 3-keto-5,6,-dihydroxy-pravastatin [endoplasmic reticulum] ⇌ 3-keto-5,6,-dihydroxy-pravastatin [cytosol] | several | - | - | -
MAR12407: efflux of 3-keto-5,6,-dihydroxy-pravastatin into bile | ATP [cytosol] + H2O [cytosol] + 3-keto-5,6,-dihydroxy-pravastatin [cytosol] → ADP [cytosol] + H+ [cytosol] + Pi [cytosol] + 3-keto-5,6,-dihydroxy-pravastatin [extracellular] | several | - | V3C99_017265 | 16714062, 17177112
MAR12408: exit of 3-keto-5,6,-dihydroxy-pravastatin into hepatic vein | 3-keto-5,6,-dihydroxy-pravastatin [cytosol] ⇌ 3-keto-5,6,-dihydroxy-pravastatin [extracellular] | several | - | - | 1680649, 11192473, 9804052, 16714062, 18563955
MAR12909: 56EPPVSitr | 5,6-epoxy-3-alpha-iso-pravastatin [endoplasmic reticulum] ⇌ 5,6-epoxy-3-alpha-iso-pravastatin [cytosol] | several | - | - | -
MAR12410: efflux of 5,6-epoxy-3-alpha-iso-pravastatin into bile | ATP [cytosol] + H2O [cytosol] + 5,6-epoxy-3-alpha-iso-pravastatin [cytosol] → ADP [cytosol] + H+ [cytosol] + Pi [cytosol] + 5,6-epoxy-3-alpha-iso-pravastatin [extracellular] | several | - | V3C99_017265 | 16714062, 17177112
MAR12411: exit of 5,6-epoxy-3-alpha-iso-pravastatin into hepatic vein | 5,6-epoxy-3-alpha-iso-pravastatin [cytosol] ⇌ 5,6-epoxy-3-alpha-iso-pravastatin [extracellular] | several | - | - | 1680649, 11192473, 9804052, 16714062, 18563955
MAR12910: 5OHFVSitr | 5-hydroxy-fluvastatin [endoplasmic reticulum] ⇌ 5-hydroxy-fluvastatin [cytosol] | several | - | - | -
MAR12415: efflux of 5-hydroxy-fluvastatin into bile for excretion into faeces | ATP [cytosol] + H2O [cytosol] + 5-hydroxy-fluvastatin [cytosol] → ADP [cytosol] + H+ [cytosol] + Pi [cytosol] + 5-hydroxy-fluvastatin [extracellular] | several | - | - | 16046661, 16026004, 11368292
MAR12914: 6CSMVitr | 6'-beta-carboxy-simvastatin-lactone form [cytosol] ⇌ 6'-beta-carboxy-simvastatin-lactone form [endoplasmic reticulum] | several | - | - | -
MAR12917: 6HMSMVitr | 6'-beta-hydroxy-methyl-simvastatin-lactone form [cytosol] ⇌ 6'-beta-hydroxy-methyl-simvastatin-lactone form [endoplasmic reticulum] | several | - | - | -
MAR12918: 6HSMVitr | 6'-beta-hydroxy simvastatin lactone [endoplasmic reticulum] ⇌ 6'-beta-hydroxy simvastatin lactone [cytosol] | several | - | - | -
MAR12437: conversion of 6-beta-hydroxy simvastatin lactone to acid form | H2O + 6'-beta-hydroxy simvastatin lactone → H+ + 6'-beta-hydroxy simvastatin acid | cytosol | 3.1.1.2 | V3C99_006365 | 1976071, 9321523
MAR12438: efflux of 6-beta-hydroxy simvastatin acid into bile | ATP [cytosol] + H2O [cytosol] + 6'-beta-hydroxy simvastatin acid [cytosol] → ADP [cytosol] + H+ [cytosol] + Pi [cytosol] + 6'-beta-hydroxy simvastatin acid [extracellular] | several | - | - | 19482594, 16321621, 15497697
MAR12921: 6OHFVSitr | 6-hydroxy-fluvastatin [cytosol] ⇌ 6-hydroxy-fluvastatin [endoplasmic reticulum] | several | - | - | -
MAR12925: 7HPVSitr | 7-hydroxy-3-alpha-iso-pravastatin [endoplasmic reticulum] ⇌ 7-hydroxy-3-alpha-iso-pravastatin [cytosol] | several | - | - | -
MAR12458: efflux of 7-hydroxy-3-alpha-iso-pravastatin into bile | ATP [cytosol] + H2O [cytosol] + 7-hydroxy-3-alpha-iso-pravastatin [cytosol] → ADP [cytosol] + H+ [cytosol] + Pi [cytosol] + 7-hydroxy-3-alpha-iso-pravastatin [extracellular] | several | - | V3C99_017265 | 16714062, 17177112
MAR12459: exit of 7-hydroxy-3-alpha-iso-pravastatin into hepatic vein | 7-hydroxy-3-alpha-iso-pravastatin [cytosol] ⇌ 7-hydroxy-3-alpha-iso-pravastatin [extracellular] | several | - | - | 1680649, 11192473, 9804052, 16714062, 18563955
MAR12927: ACMPGLUitr | Acetaminophen glucuronide [endoplasmic reticulum] ⇌ Acetaminophen glucuronide [cytosol] | several | - | - | -
MAR12466: efflux of acetaminophen-glucuronide-conjugate from enterocytes into portal blood | ATP [cytosol] + H2O [cytosol] + Acetaminophen glucuronide [cytosol] → ADP [cytosol] + H+ [cytosol] + Pi [cytosol] + Acetaminophen glucuronide [extracellular] | several | - | V3C99_008832 | -
MAR12467: uptake of acetaminophen-glucuronide-conjugate by the hepatocytes | ATP [cytosol] + H2O [cytosol] + Acetaminophen glucuronide [extracellular] → ADP [cytosol] + H+ [cytosol] + Pi [cytosol] + Acetaminophen glucuronide [cytosol] | several | - | V3C99_008832 | -
MAR12929: AM1ACCSitr | AM1Ac (cyclosporine) [cytosol] ⇌ AM1Ac (cyclosporine) [endoplasmic reticulum] | several | - | - | -
MAR12933: AM1CGLCitr | AM1c-glucuronide (cyclosporine) [cytosol] ⇌ AM1c-glucuronide (cyclosporine) [endoplasmic reticulum] | several | - | - | -
MAR12936: CARIBUP_Sitr | S-carboxy ibuprofen [cytosol] ⇌ S-carboxy ibuprofen [endoplasmic reticulum] | several | - | - | -
MAR12937: CARIBUPGLU_Sitr | S-carboxy ibuprofen glucuronide [cytosol] ⇌ S-carboxy ibuprofen glucuronide [endoplasmic reticulum] | several | - | - | -
MAR12941: CRVSM24itr | cerivastatin-M24 [endoplasmic reticulum] ⇌ cerivastatin-M24 [cytosol] | several | - | - | -
MAR12548: exit of cerivastatin-M24 into hepatic vein | cerivastatin-M24 [cytosol] ⇌ cerivastatin-M24 [extracellular] | several | - | - | 10976657
MAR12944: DEOXFVSitx | deoxy-fluvastatin-dinor [cytosol] ⇌ deoxy-fluvastatin-dinor [peroxisome] | several | - | - | -
MAR12945: DESFVSitr | N-desisopropyl-fluvastatin [cytosol] ⇌ N-desisopropyl-fluvastatin [endoplasmic reticulum] | several | - | - | -
MAR12946: DSPVSitr | desacyl dehydro-pravastatin [endoplasmic reticulum] ⇌ desacyl dehydro-pravastatin [cytosol] | several | - | - | -
MAR12570: efflux of desacyl dehydro-pravastatin into bile | ATP [cytosol] + H2O [cytosol] + desacyl dehydro-pravastatin [cytosol] → ADP [cytosol] + H+ [cytosol] + Pi [cytosol] + desacyl dehydro-pravastatin [extracellular] | several | - | V3C99_017265 | 16714062, 17177112
MAR12571: exit of desacyl dehydro-pravastatin into hepatic vein | desacyl dehydro-pravastatin [cytosol] ⇌ desacyl dehydro-pravastatin [extracellular] | several | - | - | 1680649, 11192473, 9804052, 16714062, 18563955
MAR12947: EPOXTACitr | 31-O-Desmethyl,19-Hydroxy,37, 39-Epoxy-tacrolimus [cytosol] ⇌ 31-O-Desmethyl,19-Hydroxy,37, 39-Epoxy-tacrolimus [endoplasmic reticulum] | several | - | - | -
MAR12948: FVSitx | fluvastatin [cytosol] ⇌ fluvastatin [peroxisome] | several | - | - | -
MAR12562: formation of deoxy-fluvastatin-dinor | CoA + H2O + NAD+ + fluvastatin → acetyl-CoA + H+ + H2O2 + NADH + deoxy-fluvastatin-dinor | peroxisome | 1.3.3.6, 4.2.1.17, 1.1.1.35, 2.3.1.16 | V3C99_000507 or V3C99_009513 or V3C99_011642 | 9804052, 8104114
MAR12950: FVSTETitr | des-isopropyl-dihydro-fluvastatin-tetranor [cytosol] ⇌ des-isopropyl-dihydro-fluvastatin-tetranor [endoplasmic reticulum] | several | - | - | -
MAR12721: glucuronidation of des-isopropyl-dihydro-fluvastatin-tetranor | UDP-glucuronate + des-isopropyl-dihydro-fluvastatin-tetranor → H+ + UDP + des-isopropyl-dihydro-fluvastatin-tetranor-glucuronide | endoplasmic reticulum | - | - | 8104114
MAR12951: FVSTETGLUitr | des-isopropyl-dihydro-fluvastatin-tetranor-glucuronide [cytosol] ⇌ des-isopropyl-dihydro-fluvastatin-tetranor-glucuronide [endoplasmic reticulum] | several | - | - | -
MAR12952: GLC3MEACPitr | glucuronide-conjugate of 3-methoxy-acetaminophen [cytosol] ⇌ glucuronide-conjugate of 3-methoxy-acetaminophen [endoplasmic reticulum] | several | - | - | -
MAR12954: GTACMPitr | glucuronide-thiomethyl-acetaminophen conjugate [cytosol] ⇌ glucuronide-thiomethyl-acetaminophen conjugate [endoplasmic reticulum] | several | - | - | -
MAR12957: IBUPGLUCitr | ibuprofen acyl glucuronide [endoplasmic reticulum] ⇌ ibuprofen acyl glucuronide [cytosol] | several | - | - | -
MAR12734: uptake of ibuprofen acyl glucuronide into hepatocytes | ibuprofen acyl glucuronide [extracellular] ⇌ ibuprofen acyl glucuronide [cytosol] | several | - | - | -
MAR12735: release of iboprofen acyl glucuronides into the portal blood | ATP [cytosol] + H2O [cytosol] + ibuprofen acyl glucuronide [cytosol] → ADP [cytosol] + H+ [cytosol] + Pi [cytosol] + ibuprofen acyl glucuronide [extracellular] | several | - | - | 19889793
MAR12958: LSTN1GLUCitr | Losartan-N1-glucuronide [cytosol] ⇌ Losartan-N1-glucuronide [endoplasmic reticulum] | several | - | - | -
MAR12960: LSTNM1itr | Losartan-M1 [cytosol] ⇌ Losartan-M1 [endoplasmic reticulum] | several | - | - | -
MAR12961: LSTNM2itr | Losartan-M2 [cytosol] ⇌ Losartan-M2 [endoplasmic reticulum] | several | - | - | -
MAR12963: LSTNM5itr | Losartan-M5 [cytosol] ⇌ Losartan-M5 [endoplasmic reticulum] | several | - | - | -
MAR12970: NDERSVitr | N-desmethyl-rosuvastatin [cytosol] ⇌ N-desmethyl-rosuvastatin [endoplasmic reticulum] | several | - | - | -
MAR12972: NFDOHitr | hydroxy metabolite of nifedipine [endoplasmic reticulum] ⇌ hydroxy metabolite of nifedipine [cytosol] | several | - | - | -
MAR12797: lactonization of hydroxy metabolite of nifedipine in hepatocytes | H+ + hydroxy metabolite of nifedipine ⇌ H2O + lactone form of nifedipine | cytosol | - | - | 3203042, 12814972, 3609112
MAR12798: exit of lactone form of nifedipine into portal vein | lactone form of nifedipine [cytosol] ⇌ lactone form of nifedipine [extracellular] | several | - | - | 3203042
MAR12800: exit of hydroxy metabolite of nifedipine into portal vein | hydroxy metabolite of nifedipine [cytosol] ⇌ hydroxy metabolite of nifedipine [extracellular] | several | - | - | 3203042
MAR12975: PTVSTM13itr | pitavastatin-M13 [endoplasmic reticulum] ⇌ pitavastatin-M13 [cytosol] | several | - | - | -
MAR12976: PTVSTM13te | pitavastatin-M13 [cytosol] ⇌ pitavastatin-M13 [extracellular] | several | - | - | -
MAR12978: PTVSTM3itr | pitavastatin-M3 [cytosol] ⇌ pitavastatin-M3 [endoplasmic reticulum] | several | - | - | -
MAR12987: TMDM1itr | Torasemide-M1 [endoplasmic reticulum] ⇌ Torasemide-M1 [cytosol] | several | - | - | -
MAR12989: TMDM5itr | Torasemide-M5 [cytosol] ⇌ Torasemide-M5 [endoplasmic reticulum] | several | - | - | -
MAR12990: TSACMGLUCitr | thiomethyl-sulphoxide-acetaminophen-glucuronide [cytosol] ⇌ thiomethyl-sulphoxide-acetaminophen-glucuronide [endoplasmic reticulum] | several | - | - | -
MAR12994: FVSCOAhc | ATP + CoA + fluvastatin → AMP + PPi + fluvastatin-CoA form | cytosol | - | - | -
MAR12949: FVSCOAitx | fluvastatin-CoA form [cytosol] ⇌ fluvastatin-CoA form [peroxisome] | several | - | - | -
MAR12808: beta oxidation (4 cycles) & CYP oxidation of fluvastatin-CoA to des-isoproylpropionic-acid-fluvastatin-CoA in hepatocytes | 4 CoA + 2 FAD + 2 H2O + 4 NAD+ + NADPH + fluvastatin-CoA form → 4 acetyl-CoA + 2 FADH2 + 3 H+ + 4 NADH + NADP+ + des-isoproylpropionic-acid-fluvastatin-CoA | peroxisome | 1.3.3.6, 4.2.1.17, 1.1.1.35, 2.3.1.16, 1.14.13.- | V3C99_000507 or V3C99_009513 or V3C99_011642 | 9804052, 8104114
MAR12973: PROFVSCOAitx | des-isoproylpropionic-acid-fluvastatin-CoA [peroxisome] ⇌ des-isoproylpropionic-acid-fluvastatin-CoA [cytosol] | several | - | - | -
MAR12809: thioesterase/ hydrolase for release of des-isoproylpropionic-acid-fluvastatin in hepatocytes | H2O + 2 SAM + des-isoproylpropionic-acid-fluvastatin-CoA → CoA + 2 H+ + 2 SAH + des-isoproylpropionic-acid-fluvastatin | cytosol | - | - | 9804052, 8104114
MAR12810: exit of des-isoproylpropionic-acid-fluvastatin into hepatic vein | des-isoproylpropionic-acid-fluvastatin [cytosol] ⇌ des-isoproylpropionic-acid-fluvastatin [extracellular] | several | - | - | 8104114, 11368292
MAR12997: 1OHMDZitr | 1'-OH-midazolam [endoplasmic reticulum] ⇌ 1'-OH-midazolam [cytosol] | several | - | - | -
MAR12338: efflux of 1-OH-midazolam into portal blood | 1'-OH-midazolam [cytosol] ⇌ 1'-OH-midazolam [extracellular] | several | - | - | 17498391
MAR13002: H2O2itr | H2O2 [endoplasmic reticulum] ⇌ H2O2 [cytosol] | several | - | - | -
MAR13003: UDPRIBc | H2O + NAD+ + UDP-glucuronate → CO2 + NADH + udp-ribose | cytosol | - | - | -
MAR13005: PAPSitr | PAPS [endoplasmic reticulum] ⇌ PAPS [cytosol] | several | - | - | -
MAR12552: conjugation of cyclosporine with sulphate for excretion in hepatocytes | PAPS + cyclosporine → H+ + PAP + cyclosporine-sulphate | cytosol | - | - | 8361996
MAR12553: efflux of cyclosporine-sulphate into bile | ATP [cytosol] + H2O [cytosol] + cyclosporine-sulphate [cytosol] → ADP [cytosol] + H+ [cytosol] + Pi [cytosol] + cyclosporine-sulphate [extracellular] | several | - | - | 8361996, 8595701, 3276417, 1788988
MAR12554: efflux of cyclosporine-sulphate into hepatic vein | cyclosporine-sulphate [cytosol] ⇌ cyclosporine-sulphate [extracellular] | several | - | - | 8361996, 8595701, 3276417, 1788988
MAR12848: sulphation of thiomethyl-acetaminophen conjugate in hepatocytes | PAPS + thiomethyl-conjugate-acetaminophen → H+ + PAP + sulphate-conjugate of thiomethyl-acetaminophen | cytosol | - | - | 1026559
MAR12849: efflux of sulphate-thiomethyl-acetaminophen conjugate into hepatic vein | ATP [cytosol] + H2O [cytosol] + sulphate-conjugate of thiomethyl-acetaminophen [cytosol] → ADP [cytosol] + H+ [cytosol] + Pi [cytosol] + sulphate-conjugate of thiomethyl-acetaminophen [extracellular] | several | - | - | 1026559, 11215692
MAR12874: sulphation of thiomethyl-sulphoxide-conjugate of acetaminophen in hepatocytes | PAPS + thiomethyl-sulphoxide-conjugate-acetaminophen → H+ + PAP + thiomethyl-sulphoxide-acetaminophen-sulphate | cytosol | - | - | 1026559
MAR12875: efflux of thiomethyl-sulphoxide-acetaminophen-sulphate into hepatic vein | ATP [cytosol] + H2O [cytosol] + thiomethyl-sulphoxide-acetaminophen-sulphate [cytosol] → ADP [cytosol] + H+ [cytosol] + Pi [cytosol] + thiomethyl-sulphoxide-acetaminophen-sulphate [extracellular] | several | - | - | 1026559, 11215692
MAR13013: 6BHGLZitr | 6-beta-OH-gliclazide [endoplasmic reticulum] ⇌ 6-beta-OH-gliclazide [cytosol] | several | - | - | -
MAR12419: excretion of 6-beta-OH-gliclazide into bile | ATP [cytosol] + H2O [cytosol] + 6-beta-OH-gliclazide [cytosol] → ADP [cytosol] + H+ [cytosol] + Pi [cytosol] + 6-beta-OH-gliclazide [extracellular] | several | - | - | 1794262
MAR12424: excretion of 6-beta-OH-gliclazide into hepatic vein | 6-beta-OH-gliclazide [cytosol] ⇌ 6-beta-OH-gliclazide [extracellular] | several | - | - | 8825191
MAR13014: 7BHGLZitr | 7-beta-OH-gliclazide [endoplasmic reticulum] ⇌ 7-beta-OH-gliclazide [cytosol] | several | - | - | -
MAR12451: excretion of 7-beta-OH-gliclazide into bile | ATP [cytosol] + H2O [cytosol] + 7-beta-OH-gliclazide [cytosol] → ADP [cytosol] + H+ [cytosol] + Pi [cytosol] + 7-beta-OH-gliclazide [extracellular] | several | - | - | 1794262
MAR12456: excretion of 7-beta-OH-gliclazide into hepatic vein | 7-beta-OH-gliclazide [cytosol] ⇌ 7-beta-OH-gliclazide [extracellular] | several | - | - | 8825191
MAR13017: MHGLZitr | Methyl-hydroxy-gliclazide [endoplasmic reticulum] ⇌ Methyl-hydroxy-gliclazide [cytosol] | several | - | - | -
MAR12789: excretion of Methyl-hydroxy-gliclazide into bile | ATP [cytosol] + H2O [cytosol] + Methyl-hydroxy-gliclazide [cytosol] → ADP [cytosol] + H+ [cytosol] + Pi [cytosol] + Methyl-hydroxy-gliclazide [extracellular] | several | - | - | 1794262
MAR12791: excretion of Methyl-hydroxy-gliclazide into hepatic vein | Methyl-hydroxy-gliclazide [cytosol] ⇌ Methyl-hydroxy-gliclazide [extracellular] | several | - | - | 8825191
MAR13019: TRIPVSitr | triol metabolite of pravastatin [endoplasmic reticulum] ⇌ triol metabolite of pravastatin [cytosol] | several | - | - | -
MAR12870: efflux of triol metabolite of pravastatin into bile | ATP [cytosol] + H2O [cytosol] + triol metabolite of pravastatin [cytosol] → ADP [cytosol] + H+ [cytosol] + Pi [cytosol] + triol metabolite of pravastatin [extracellular] | several | - | V3C99_017265 | 16714062, 17177112
MAR12871: exit of triol metabolite of pravastatin into hepatic vein | triol metabolite of pravastatin [cytosol] ⇌ triol metabolite of pravastatin [extracellular] | several | - | - | 1680649, 11192473, 9804052, 16714062, 18563955
MAR13022: 3HIBUP_Sitr | 3-hydroxy S-ibuprofen [endoplasmic reticulum] ⇌ 3-hydroxy S-ibuprofen [cytosol] | several | - | - | -
MAR12368: release of S-3-hydroxy-ibuprofen into hepatic vein | 3-hydroxy S-ibuprofen [cytosol] ⇌ 3-hydroxy S-ibuprofen [extracellular] | several | - | - | 9515184
MAR13023: FVSitr | fluvastatin [cytosol] ⇌ fluvastatin [endoplasmic reticulum] | several | - | - | -
MAR12720: glucuronidation of fluvastatin | UDP-glucuronate + fluvastatin → H+ + UDP + fluvstatin-glucuronide | endoplasmic reticulum | - | - | 15801541, 11950779, 8104114
MAR12857: spontaneous conversion of glucuronide to trans-lactone-fluvastatin in hepatocytes | fluvstatin-glucuronide → glucuronate + trans-lactone-fluvastatin | endoplasmic reticulum | - | - | 15801541, 11950779, 8104114
MAR12724: hydrolysis of lactone to fluvastatin in hepatocytes | H2O + trans-lactone-fluvastatin → fluvastatin | endoplasmic reticulum | - | - | 15801541, 11950779, 8104114
MAR12984: TLACFVSitr | trans-lactone-fluvastatin [endoplasmic reticulum] ⇌ trans-lactone-fluvastatin [cytosol] | several | - | - | -
MAR12858: exit of trans-lactone-fluvastatin into hepatic vein for excretion in urine | trans-lactone-fluvastatin [cytosol] ⇌ trans-lactone-fluvastatin [extracellular] | several | - | - | 8104114, 11368292
MAR13024: AM1CSAitr | AM1 (cyclosporine) [endoplasmic reticulum] ⇌ AM1 (cyclosporine) [cytosol] | several | - | - | -
MAR12484: formation of AM1AL-cyclosporine in hepatocytes | NADP+ + AM1 (cyclosporine) → H+ + NADPH + AM1AL (cyclosporine) | cytosol | - | - | 8361996, 2568911, 10503812
MAR12485: efflux of AM1AL-cyclosporine into bile | ATP [cytosol] + H2O [cytosol] + AM1AL (cyclosporine) [cytosol] → ADP [cytosol] + H+ [cytosol] + Pi [cytosol] + AM1AL (cyclosporine) [extracellular] | several | - | - | 1788988, 8361996, 8595701, 3276417
MAR12486: efflux of AM1AL (cyclosporine) into portal blood | AM1AL (cyclosporine) [cytosol] ⇌ AM1AL (cyclosporine) [extracellular] | several | - | - | 8849485, 1389941, 8361996, 8595701
MAR12931: AM1ALCSitr | AM1AL (cyclosporine) [cytosol] ⇌ AM1AL (cyclosporine) [endoplasmic reticulum] | several | - | - | -
MAR12481: formation of AM1A-cyclosporine in hepatocytes | NADPH + O2 + AM1AL (cyclosporine) → H2O + NADP+ + AM1A (cyclosporine) | endoplasmic reticulum | - | - | 8361996, 2568911, 10503812
MAR12930: AM1ACSitr | AM1A (cyclosporine) [endoplasmic reticulum] ⇌ AM1A (cyclosporine) [cytosol] | several | - | - | -
MAR12477: demethylation of AM1A to AM1A4N in hepatocytes | H+ + SAH + AM1A (cyclosporine) → SAM + AM1A4N (cyclosporine) | cytosol | - | - | 8361996, 2568911, 10503812
MAR12478: efflux of AM1A4N-cyclosporine into bile | ATP [cytosol] + H2O [cytosol] + AM1A4N (cyclosporine) [cytosol] → ADP [cytosol] + H+ [cytosol] + Pi [cytosol] + AM1A4N (cyclosporine) [extracellular] | several | - | - | 1788988, 8361996, 8595701, 3276417
MAR12482: efflux of AM1A-cyclosporine into bile | ATP [cytosol] + H2O [cytosol] + AM1A (cyclosporine) [cytosol] → ADP [cytosol] + H+ [cytosol] + Pi [cytosol] + AM1A (cyclosporine) [extracellular] | several | - | - | 8361996, 8595701, 3276417, 1788988
MAR12483: efflux of AM1A (cyclosporine) into portal blood | AM1A (cyclosporine) [cytosol] ⇌ AM1A (cyclosporine) [extracellular] | several | - | - | 8849485, 1389941, 8361996, 8595701
MAR12498: efflux of AM1 (cyclosporine) into portal blood | AM1 (cyclosporine) [cytosol] ⇌ AM1 (cyclosporine) [extracellular] | several | - | - | 8849485, 1389941, 8361996, 8595701